One subsystem of 2663847.3 (emmamglass/ProbioticsAndWomensHealth), a genome-scale metabolic model of Arsenicicoccus cauae: 11 reactions and 12 genes.
The model file names no subsystems; reactions are grouped by the subsystem or pathway that their identifiers have in BiGG, VMH, KEGG or MetaCyc, so a group may be only a fragment of its pathway.
Identifiers like ars:ADJ73_01850 are KEGG genes, often of other species, which seem to stand in for this genome's matching genes.

reaction | equation | compartment | EC | gene rule | PMID
Thiamin Hydrolase | Toxopyrimidine + 4-Methyl-5--2-hydroxyethyl-thiazole => Thiamin + H2O | cytosol | 3.5.99.2 | ars:ADJ73_01850 | -
Thiamine Pyrophosphokinase | ATP + Thiamin <=> AMP + TPP + H+ | cytosol | 2.7.6.2 | sit:TM1040_1966 | -
Thiamin Diphosphate Phosphohydrolase | H2O + TPP <=> Phosphate + H+ + Thiamine phosphate | cytosol | 3.6.1.15 | psuu:Psuf_007680 or ars:ADJ73_08940 | -
Tmp-Ppase | 4-Methyl-5--2-phosphoethyl-thiazole + 4-Amino-2-methyl-5-diphosphomethylpyrimidine + H+ <=> Thiamine phosphate + PPi | cytosol | 2.5.1.3 | ars:ADJ73_01090 or pow:IJ21_39240 | -
ATP:thiamine phosphotransferase | ADP + Thiamine phosphate => ATP + Thiamin | cytosol | 2.7.1.89 | hat:RC74_06880 | -
Rxnqt-4191.D | H2O + Thiamine phosphate => Phosphate + H+ + Thiamin | cytosol | 3.1.3.-, 3.1.3.100, 3.1.3.2 | psuu:Psuf_007680 or llm:llmg_1854 or ars:ADJ73_08940 | -
ATP:thiamin-phosphate phosphotransferase | ATP + Thiamine phosphate => ADP + TPP | cytosol | 2.7.4.16 | ars:ADJ73_15105 | -
glycine oxidase | Glycine => Iminoglycine + 2 H+ | cytosol | 1.4.3.19 | ars:ADJ73_01075 | -
Hydroxymethylpyrimidine Kinase (Phosphorylating) | ATP + Toxopyrimidine <=> ADP + H+ + 4-Amino-5-phosphomethyl-2-methylpyrimidine | cytosol | 2.7.1.49 | pfus:ADJ77_06950 | -
Hydroxymethylpyrimidine Phosphokinase | 4-Amino-5-phosphomethyl-2-methylpyrimidine + ATP <=> ADP + 4-Amino-2-methyl-5-diphosphomethylpyrimidine | cytosol | 2.7.4.7 | pfus:ADJ77_06950 | -
1-Deoxy-D-Xylulose-5-Phosphate Synthase | Pyruvate + H+ + Glyceraldehyde3-phosphate => CO2 + 1-deoxy-D-xylulose5-phosphate | cytosol | 2.2.1.7 | ars:ADJ73_13215 | -

Genes: ars:ADJ73_01850, ars:ADJ73_01090, pow:IJ21_39240, hat:RC74_06880, psuu:Psuf_007680, llm:llmg_1854, ars:ADJ73_08940, ars:ADJ73_01075, pfus:ADJ77_06950, ars:ADJ73_15105, ars:ADJ73_13215, sit:TM1040_1966

Subsystem: Thiamine metabolism